Organism: Catellatospora bangladeshensis. Proteins placed by automatic annotation (unreviewed entries).

Sub-pathway: CO(2) and NH(3) from urea (urease route)
Step 1 of 1: urease (EC 3.5.1.5). Genes: ureC (Cba03nite_69830, A0A8J3JNE3), ureA (Cba03nite_69850, A0A8J3JRJ5), ureB (Cba03nite_69840, A0A8J3JV08)
  urea + 2 H2O + H(+) = hydrogencarbonate + 2 NH4(+) [RHEA:20557]

Pathway: urea degradation (nitrogen metabolism) in Catellatospora bangladeshensis.
